A KEGG organism pathway
Organism: Streptomyces atratus (Prokaryotes > Bacteria > Actinomycetota > Streptomyces)
Derived from the reference map by orthology, which does not show that the pathway is active here.
Only part of this genome's gene assignments is listed here.

Reactions:
* 5-Fluoromuconolactone => 2-Maleylacetate. 5-Fluoromuconolactone + H2O <=> 2-Maleylacetate + Hydrofluoric acid (R08120, EC 3.1.1.45). Catalysed by carboxymethylenebutenolidase: C5746_05970.
* 4-Fluoromuconolactone => 2-Maleylacetate. 4-Fluoromuconolactone + H2O <=> 2-Maleylacetate + Hydrofluoric acid (R08121, EC 3.1.1.45). Catalysed by carboxymethylenebutenolidase: C5746_05970.

This pathway is Fluorobenzoate degradation - Streptomyces atratus.
KEGG pathway sata00364
Class: Metabolism > Xenobiotics biodegradation and metabolism
